Metabolic network seed_Seed243231_1 of Geobacter sulfurreducens (strain ATCC 51573 / DSM 12127 / PCA): one group of reactions.

- Glycolate:oxygen 2-oxidoreductase (rxn00333): glycolate + O2 => glyoxylate + H2O2 [cytoplasm]. Genes: peg.3274
- L-homoserine:NADP+ oxidoreductase (rxn01302): NADP(+) + L-homoserine <=> NADPH + H(+) + L-aspartate 4-semialdehyde [cytoplasm]. Genes: peg.1682
- L-Homoserine:NAD+ oxidoreductase (rxn01301): NADH + H(+) + L-aspartate 4-semialdehyde <=> NAD(+) + L-homoserine [cytoplasm]. Genes: peg.1682
- 3-Isopropylmalate:NAD+ oxidoreductase (rxn03062): NADH + (2S)-2-isopropyl-3-oxosuccinate + H(+) <=> NAD(+) + (2R,3S)-3-isopropylmalate [cytoplasm]. Genes: peg.2859
- (R)-2,3-Dihydroxy-3-methylbutanoate:NADP+ oxidoreductase (isomerizing) (rxn03068): NADP(+) + (2R)-2,3-dihydroxy-3-methylbutanoate <=> NADPH + 3-hydroxy-3-methyl-2-oxobutanoate + H(+) [cytoplasm]. Genes: peg.1896
- (S)-Lactate:NAD+ oxidoreductase (rxn00499): NADH + H(+) + pyruvate <=> NAD(+) + (S)-lactate [cytoplasm]
- R01652 (rxn01208): (2S)-2-isopropyl-3-oxosuccinate + H(+) => CO2 + 4-methyl-2-oxopentanoate [cytoplasm]
- 3-Phospho-D-glycerate:NAD+ 2-oxidoreductase (rxn01101): NADH + H(+) + 3-phosphooxypyruvate <=> NAD(+) + (2R)-3-phosphoglycerate [cytoplasm]. Genes: peg.1189 or peg.1661
- Shikimate:NADP+ 3-oxidoreductase (rxn01740): NADP(+) + shikimate <=> NADPH + H(+) + 3-dehydroshikimate [cytoplasm]. Genes: peg.1479
- oxalosuccinate carboxy-lyase (2-oxoglutarate-forming) (rxn00199): (S)-oxalosuccinate + H(+) => 2-oxoglutarate + CO2 [cytoplasm]. Genes: peg.1454
- NAD-dependent threonine 4-phosphate dehydrogenase (rxn03951): NADH + (2S)-2-amino-3-oxo-4-(phosphonatooxy)butanoate(3-) + 2 H(+) <=> NAD(+) + 4-(phosphooxy)-L-threonine [cytoplasm]. Genes: peg.115
- R07406 (rxn05116): (2S)-2-amino-3-oxo-4-(phosphonatooxy)butanoate(3-) + 2 H(+) => 3-amino-2-oxopropyl phosphate + CO2 [cytoplasm]
- 4-methyl-3-oxo-hexanoyl-ACP:NADP+ oxidoreductase (rxn05360): 4-methyl-3-hydroxy-hexanoyl-ACP + NADP(+) <=> 4-methyl-3-oxo-hexanoyl-ACP + NADPH [cytoplasm]. Genes: peg.458 or peg.1592 or peg.797
- 6-methyl-3-oxo-octanoyl-ACP:NADP+ oxidoreductase (rxn05364): 6-methyl-3-hydroxy-octanoyl-ACP + NADP(+) <=> 6-methyl-3-oxo-octanoyl-ACP + NADPH [cytoplasm]. Genes: peg.458 or peg.1592 or peg.797
- 8-methyl-3-oxo-decanoyl-ACP:NADP+ oxidoreductase (rxn05368): 8-methyl-3-hydroxy-decanoyl-ACP + NADP(+) <=> 8-methyl-3-oxo-decanoyl-ACP + NADPH [cytoplasm]. Genes: peg.458 or peg.1592 or peg.797
- 10-methyl-3-oxo-dodecanoyl-ACP:NADP+ oxidoreductase (rxn05372): NADP(+) + 10-methyl-3-hydroxy-dodecanoyl-ACP <=> NADPH + 10-methyl-3-oxo-dodecanoyl-ACP [cytoplasm]. Genes: peg.458 or peg.1592 or peg.797
- 12-methyl-3-oxo-tetra-decanoyl-ACP:NADP+ oxidoreductase (rxn05376): NADP(+) + 12-methyl-3-hydroxy-tetra-decanoyl-ACP <=> NADPH + 12-methyl-3-oxo-tetra-decanoyl-ACP [cytoplasm]. Genes: peg.458 or peg.1592 or peg.797
- 14-methyl-3-oxo-hexa-decanoyl-ACP:NADP+ oxidoreductase (rxn05380): NADP(+) + 14-methyl-3-hydroxy-hexa-decanoyl-ACP <=> NADPH + 14-methyl-3-oxo-hexa-decanoyl-ACP [cytoplasm]. Genes: peg.458 or peg.1592 or peg.797
- 5-methyl-3-oxo-hexanoyl-ACP:NADP+ oxidoreductase (rxn05385): 5-methyl-3-hydroxy-hexanoyl-ACP + NADP(+) <=> 5-methyl-3-oxo-hexanoyl-ACP + NADPH [cytoplasm]. Genes: peg.458 or peg.1592 or peg.797
- 7-methyl-3-oxo-octanoyl-ACP:NADP+ oxidoreductase (rxn05389): 7-methyl-3-hydroxy-octanoyl-ACP + NADP(+) <=> 7-methyl-3-oxo-octanoyl-ACP + NADPH [cytoplasm]. Genes: peg.458 or peg.1592 or peg.797
- 9-methyl-3-oxo-decanoyl-ACP:NADP+ oxidoreductase (rxn05393): 9-methyl-3-hydroxy-decanoyl-ACP + NADP(+) <=> 9-methyl-3-oxo-decanoyl-ACP + NADPH [cytoplasm]. Genes: peg.458 or peg.1592 or peg.797
- 11-methyl-3-oxo-dodecanoyl-ACP:NADP+ oxidoreductase (rxn05397): NADP(+) + 11-methyl-3-hydroxy-dodecanoyl-ACP <=> NADPH + 11-methyl-3-oxo-dodecanoyl-ACP [cytoplasm]. Genes: peg.458 or peg.1592 or peg.797
- 13-methyl-3-oxo-tetra-decanoyl-ACP:NADP+ oxidoreductase (rxn05401): NADP(+) + 13-methyl-3-hydroxy-tetra-decanoyl-ACP <=> NADPH + 13-methyl-3-oxo-tetra-decanoyl-ACP [cytoplasm]. Genes: peg.458 or peg.1592 or peg.797
- 15-methyl-3-oxo-hexa-decanoyl-ACP:NADP+ oxidoreductase (rxn05405): NADP(+) + 15-methyl-3-hydroxy-hexa-decanoyl-ACP <=> NADPH + 15-methyl-3-oxo-hexa-decanoyl-ACP [cytoplasm]. Genes: peg.458 or peg.1592 or peg.797
- 4-methyl-3-oxo-pentanoyl-ACP:NADP+ oxidoreductase (rxn05410): 4-methyl-3-hydroxy-pentanoyl-ACP + NADP(+) <=> 4-methyl-3-oxo-pentanoyl-ACP + NADPH [cytoplasm]. Genes: peg.458 or peg.1592 or peg.797
- 6-methyl-3-oxo-heptanoyl-ACP:NADP+ oxidoreductase (rxn05414): 6-methyl-3-hydroxy-heptanoyl-ACP + NADP(+) <=> 6-methyl-3-oxo-heptanoyl-ACP + NADPH [cytoplasm]. Genes: peg.458 or peg.1592 or peg.797
- 8-methyl-3-oxo-nonanoyl-ACP:NADP+ oxidoreductase (rxn05418): 8-methyl-3-hydroxy-nonanoyl-ACP + NADP(+) <=> 8-methyl-3-oxo-nonanoyl-ACP + NADPH [cytoplasm]. Genes: peg.458 or peg.1592 or peg.797
- 10-methyl-3-oxo-undecanoyl-ACP:NADP+ oxidoreductase (rxn05422): NADP(+) + 10-methyl-3-hydroxy-undecanoyl-ACP <=> NADPH + 10-methyl-3-oxo-undecanoyl-ACP [cytoplasm]. Genes: peg.458 or peg.1592 or peg.797
- 12-methyl-3-oxo-tridecanoyl-ACP:NADP+ oxidoreductase (rxn05426): NADP(+) + 12-methyl-3-hydroxy-tridecanoyl-ACP <=> NADPH + 12-methyl-3-oxo-tridecanoyl-ACP [cytoplasm]. Genes: peg.458 or peg.1592 or peg.797
- 14-methyl-3-oxo-pentadecanoyl-ACP:NADP+ oxidoreductase (rxn05430): NADP(+) + 14-methyl-3-hydroxy-pentadecanoyl-ACP <=> NADPH + 14-methyl-3-oxo-pentadecanoyl-ACP [cytoplasm]. Genes: peg.458 or peg.1592 or peg.797
- 3-Hydroxyoctodecanoyl-ACP:NADP+ oxidoreductase (rxn05461): 3-Hydroxyoctodecanoyl-ACP + NADP(+) <=> 3-Oxooctodecanoyl-ACP + NADPH [cytoplasm]. Genes: peg.458 or peg.1592 or peg.797
- dTDP-6-deoxy-L-mannose:NADP+ 4-oxidoreductase (rxn02003): dTDP-4-dehydro-beta-L-rhamnose + NADPH + H(+) <=> dTDP-beta-L-rhamnose + NADP(+) [cytoplasm]. Genes: peg.2350
- L-histidinal:NAD+ oxidoreductase (rxn00863): L-histidine + NADH + 2 H(+) <=> NAD(+) + L-histidinal + H2O [cytoplasm]. Genes: peg.3079
- L-Histidinol:NAD+ oxidoreductase (rxn02159): L-histidinol + NAD(+) <=> NADH + H(+) + L-histidinal [cytoplasm]. Genes: peg.3079
- 1-Deoxy-D-xylulose-5-phosphate isomeroreductase (rxn03958): NADP(+) + 2-C-methyl-D-erythritol 4-phosphate <=> NADPH + H(+) + 1-deoxy-D-xylulose 5-phosphate [cytoplasm]. Genes: peg.1902
- 2,3-Dihydroxy-3-methylbutanoate:NADP+ oxidoreductase (isomerizing) (rxn02186): (2S)-2-acetolactate + NADPH + H(+) <=> NADP(+) + (2R)-2,3-dihydroxy-3-methylbutanoate [cytoplasm]. Genes: peg.1896
- IMP:NAD+ oxidoreductase (rxn00834): IMP + NAD(+) + H2O <=> XMP + NADH + H(+) [cytoplasm]. Genes: peg.2182
- (R)-2,3-Dihydroxy-3-methylpentanoate:NADP+ oxidoreductase (isomerizing) (rxn03435): (R)-3-hydroxy-3-methyl-2-oxopentanoate + NADPH + H(+) <=> (2R,3R)-2,3-dihydroxy-3-methylpentanoate + NADP(+) [cytoplasm]. Genes: peg.1896
- 2-Acetolactate methylmutase (rxn02187): (2S)-2-acetolactate <=> 3-hydroxy-3-methyl-2-oxobutanoate [cytoplasm]. Genes: peg.1896
- Isocitrate:NADP+ oxidoreductase (rxn01387): (S)-oxalosuccinate + NADPH + H(+) <=> NADP(+) + isocitrate(3-) [cytoplasm]. Genes: peg.1454
- GDP-L-fucose:NADP+ 4-oxidoreductase (3,5-epimerizing) (rxn03962): GDP-4-dehydro-alpha-D-rhamnose + NADPH + H(+) <=> GDP-L-fucose + NADP(+) [cytoplasm]. Genes: peg.623
- (S)-2-Aceto-2-hydroxybutanoate:NADP+ oxidoreductase (isomerizing) (rxn03436): (R)-3-hydroxy-3-methyl-2-oxopentanoate <=> (S)-2-ethyl-2-hydroxy-3-oxobutanoate [cytoplasm]. Genes: peg.1896
- sn-Glycerol-3-phosphate:(acceptor) 2-oxidoreductase (rxn00616): FADH2 + 2 H(+) + dihydroxyacetone phosphate <=> FAD + sn-glycerol 3-phosphate [cytoplasm]. Genes: peg.2743
- (S)-malate:NAD+ oxidoreductase (rxn00248): NADH + H(+) + oxaloacetate <=> (S)-malate + NAD(+) [cytoplasm]. Genes: peg.1455
- (S)-Malate:NADP+ oxidoreductase(oxaloacetate-decarboxylating) (rxn00161): (S)-malate + NADP(+) => NADPH + CO2 + pyruvate [cytoplasm]. Genes: peg.1689
- UDP-glucose:NAD+ 6-oxidoreductase (rxn00211): UDP-alpha-D-glucuronate + 2 NADH + 3 H(+) <=> UDP-alpha-D-glucose + 2 NAD(+) + H2O [cytoplasm]. Genes: peg.1804
- 5-amino-6-(5-phosphoribitylamino)uracil:NADP+ 1'-oxidoreductase (rxn02474): 5-Amino-6--5-phosphoribitylaminouracil + NADP(+) <=> 5-Amino-6--5-phosphoribosylaminouracil + NADPH + H(+) [cytoplasm]. Genes: peg.1677
- sn-Glycerol-3-phosphate:NAD+ 2-oxidoreductase (rxn00611): NADH + H(+) + dihydroxyacetone phosphate <=> NAD(+) + sn-glycerol 3-phosphate [cytoplasm]. Genes: peg.6
- sn-glycerol 3-phosphate:ubiquinone-8 oxidoreductase (rxn08556): ubiquinone-8 + sn-glycerol 3-phosphate => ubiquinol-8 + dihydroxyacetone phosphate [cytoplasm]. Genes: peg.2743
- glycerol-3-phosphate dehydrogenase (menaquinone-8) (rxn08557): menaquinone-8 + sn-glycerol 3-phosphate => menaquinol-8 + dihydroxyacetone phosphate [cytoplasm]. Genes: peg.2743
- R03758 (rxn02666): (2S)-2-amino-3-oxobutanoate + H(+) => aminoacetone + CO2 [cytoplasm]
- (R)-Pantoate:NADP+ 2-oxidoreductase (rxn01790): NADP(+) + (R)-pantoate <=> NADPH + H(+) + 2-dehydropantoate [cytoplasm]. Genes: peg.2666 or peg.1896
- sn-Glycerol-3-phosphate:NADP+ 2-oxidoreductase (rxn00612): NADP(+) + sn-glycerol 3-phosphate <=> NADPH + H(+) + dihydroxyacetone phosphate [cytoplasm]. Genes: peg.6
- anaerobic glycerol-3-phosphate dehydrogenase (rxn08558): sn-glycerol 3-phosphate + 2-demethylmenaquinone-8 => 2-demethylmenaquinol-8 + dihydroxyacetone phosphate [cytoplasm]. Genes: peg.2743

Group: Oxidoreductases: acting on the CH-OH group of donors (EC 1.1)
